One subsystem of EMBL GEMs Nocardioides lianchengensis CGMCC 4 6858, a genome-scale metabolic model of Nocardioides lianchengensis CGMCC 4 6858: 4 reactions and 1 gene.
The model file names no subsystems; reactions are grouped by the subsystem or pathway that their identifiers have in BiGG, VMH, KEGG or MetaCyc, so a group may be only a fragment of its pathway.

- Farnesyl diphosphate + 7 Isopentenyl diphosphate => 7 Diphosphate + (E,E,E,E,E,E,E,Z,Z) Decaprenyl diphosphate in the cytosol. DCPDPS, no gene assigned.
- Isopentenyl diphosphate + (E,E,E,E,E,E,E,Z,Z) Decaprenyl diphosphate => Diphosphate + Undecaprenyl diphosphate in the cytosol. UDPDPS2, encoded by WP_090859233.1.
- Farnesyl diphosphate + 7 Isopentenyl diphosphate => 7 Diphosphate + All trans Decaprenyl diphosphate in the cytosol. Decaprenyl synthase (EC 2.5.1.91), no gene assigned.
- Isopentenyl diphosphate + All trans Decaprenyl diphosphate => Diphosphate + Undecaprenyl diphosphate in the cytosol. Undecaprenyl-diphosphate synthase, encoded by WP_090859233.1.

Subsystem: Polyprenyl Metabolism